Organism: Arabidopsis thaliana. Proteins placed by automatic annotation (unreviewed entries).

Other members. Genes: SUC7 (At1g66570, F4IEW7)

Pathway: sucrose metabolism (glycan biosynthesis) in Arabidopsis thaliana.
